Carbohydrate-active enzymes of one genome, by CAZy family (locus or protein name [GenBank protein]).
Glycoside Hydrolases (GH) in 61 proteins; GlycosylTransferases (GT) in 18 proteins; Carbohydrate Esterases (CE) in 1 proteins; Carbohydrate-Binding Modules (CBM) in 8 proteins

GH2
  LCQ81_05260 (fragment) [UBS38992.1]
  LCQ81_06255 [UBS39179.1]
GH3
  LCQ81_09155 [UBS39694.1]
  LCQ81_10375 [UBS39915.1]
  LCQ81_05500 [UBS39039.1]
GH5
  LCQ81_10360 [UBS39912.1]
  LCQ81_09160 [UBS39695.1]
GH13
  LCQ81_02785 (fragment) [UBS40418.1]
  LCQ81_02730 (GtfA) [UBS40407.1]
  LCQ81_02780 (fragment) [UBS40417.1]
  LCQ81_02765 [UBS40414.1]
  LCQ81_02160 [UBS40304.1]
  LCQ81_01940 [UBS40267.1]
  LCQ81_03455 [UBS40539.1]
  LCQ81_06700 [UBS39254.1]
GH18
  LCQ81_09150 [UBS39693.1]
GH20
  LCQ81_09780 [UBS39804.1]
GH25
  LCQ81_08030 [UBS39501.1]
GH25+CBM50
  LCQ81_03715 [UBS40587.1]
GH27
  LCQ81_01640 (fragment) [UBS40812.1]
GH30+CBM13
  LCQ81_01740 [UBS40238.1]
GH31
  LCQ81_09770 [UBS39802.1]
  LCQ81_02720 (fragment) [UBS40405.1]
  LCQ81_02800 [UBS40421.1]
GH32
  LCQ81_09520 [UBS39757.1]
  LCQ81_04535 [UBS40726.1]
GH36
  LCQ81_01965 [UBS40272.1]
GH38
  LCQ81_09185 [UBS39700.1]
  LCQ81_09180 [UBS39699.1]
GH42
  LCQ81_04330 [UBS40690.1]
  LCQ81_06270 (fragment) [UBS39181.1]
  LCQ81_04770 [UBS40769.1]
  LCQ81_06265 (fragment) [UBS40858.1]
GH43
  LCQ81_01795 [UBS40249.1]
  LCQ81_01790 [UBS40248.1]
  LCQ81_01800 [UBS40250.1]
  LCQ81_03285 [UBS40508.1]
  LCQ81_02865 [UBS40433.1]
GH43+GH43
  LCQ81_01785 [UBS40247.1]
  LCQ81_01780 [UBS40246.1]
GH51
  LCQ81_04940 [UBS38937.1]
  LCQ81_02710 [UBS40403.1]
  LCQ81_04780 [UBS40770.1]
GH53+CBM61
  LCQ81_04340 [UBS40692.1]
GH77
  LCQ81_02775 (MalQ) [UBS40416.1]
  LCQ81_00925 (MalQ) [UBS40100.1]
GH85
  LCQ81_09140 (fragment) [UBS40885.1]
GH101+CBM32
  LCQ81_03085 [UBS40473.1]
GH112
  LCQ81_00530 (GnpA) [UBS40027.1]
GH121
  LCQ81_03280 [UBS40507.1]
GH125
  LCQ81_09120 [UBS39689.1]
GH127
  LCQ81_03270 (Hypba1) [UBS40505.1]
  LCQ81_01655 [UBS40224.1]
GH146
  LCQ81_02640 [UBS40391.1]
GH172
  LCQ81_04860 [UBS40786.1]
GH184
  LCQ81_06765 [UBS39267.1]
GHnc
  LCQ81_06160 [UBS39162.1]
  LCQ81_04425 [UBS40704.1]
GT2
  LCQ81_00345 [UBS39995.1]
  LCQ81_00335 [UBS39993.1]
  LCQ81_03190 [UBS40491.1]
  LCQ81_01540 [UBS40204.1]
  LCQ81_01545 [UBS40205.1]
  LCQ81_09845 [UBS39817.1]
  LCQ81_02030 [UBS40285.1]
  LCQ81_01570 [UBS40810.1]
GT4
  LCQ81_01550 [UBS40206.1]
  LCQ81_05120 [UBS38970.1]
  LCQ81_07095 (GlgA) [UBS39331.1]
GT28
  LCQ81_09210 [UBS39704.1]
GT35
  LCQ81_02435 [UBS40353.1]
GT51
  LCQ81_04480 [UBS40715.1]
  LCQ81_02985 [UBS40456.1]
GT119
  LCQ81_09215 (FtsW) [UBS39705.1]
  LCQ81_02485 [UBS40363.1]
GTnc
  LCQ81_05610 [UBS39057.1]
CE9
  LCQ81_09075 [UBS39680.1]
CBM48+GH13
  LCQ81_05650 (GlgB) [UBS39065.1]
  LCQ81_00910 (GlgX) [UBS40097.1]
  LCQ81_06225 (GlgX) [UBS40857.1]
CBM50
  LCQ81_09275 [UBS39717.1]

Together, these records describe Bifidobacterium longum NBRC 114370.